EMBL GEMs Bacillus aurantiacus DSM 18675: Cell Envelope Biosynthesis
Organism: Bacillus aurantiacus DSM 18675
63 reactions and 41 genes.
The model file names no subsystems; reactions are grouped by the subsystem or pathway that their identifiers have in BiGG, VMH, KEGG or MetaCyc, so a group may be only a fragment of its pathway.

reaction | equation | compartment | EC | gene rule | PMID
Acyl-[acyl-carrier-protein] synthetase  (n-C18:1) | Acyl carrier protein + ATP + Octadecenoate (n-C18:1) => AMP + Cis-octadec-11-enoyl-[acyl-carrier protein] (n-C18:1) + Diphosphate | cytosol | - | WP_026688431.1 | -
Acyl-[acyl-carrier-protein] synthetase  (n-C18:0) | Acyl carrier protein + ATP + Octadecanoate (n-C18:0) => AMP + Octadecanoyl-ACP (n-C18:0ACP) + Diphosphate | cytosol | 6.2.1.20 | WP_026688431.1 | -
D-alanine-D-alanine ligase (reversible) | 2 D-Alanine + ATP <=> ADP + D-Alanyl-D-alanine + H+ + Phosphate | cytosol | 6.3.2.4 | WP_026689647.1 | -
UDP-N-acetylmuramoyl-L-alanyl-D-glutamyl-meso-2,6-diaminopimeloyl-D-alanyl-D-alanine synthetase | D-Alanyl-D-alanine + ATP + UDP-N-acetylmuramoyl-L-alanyl-D-gamma-glutamyl-meso-2,6-diaminopimelate => ADP + H+ + Phosphate + UDP-N-acetylmuramoyl-L-alanyl-D-glutamyl-meso-2,6-diaminopimeloyl-D-alanyl-D-alanine | cytosol | 6.3.2.10 | WP_026689999.1 or WP_026690343.1 | -
Phospho-N-acetylmuramoyl-pentapeptide-transferase (meso-2,6-diaminopimelate) | Undecaprenyl phosphate + UDP-N-acetylmuramoyl-L-alanyl-D-glutamyl-meso-2,6-diaminopimeloyl-D-alanyl-D-alanine => Undecaprenyl-diphospho-N-acetylmuramoyl-L-alanyl-D-glutamyl-meso-2,6-diaminopimeloyl-D-alanyl-D-alanine + UMP | cytosol | 2.7.8.13 | WP_026689998.1 | -
UDP-N-acetylglucosamine-N-acetylmuramyl-(pentapeptide)pyrophosphoryl-undecaprenol N-acetylglucosamine transferase | UDP-N-acetyl-D-glucosamine + Undecaprenyl-diphospho-N-acetylmuramoyl-L-alanyl-D-glutamyl-meso-2,6-diaminopimeloyl-D-alanyl-D-alanine => H+ + Undecaprenyl-diphospho-N-acetylmuramoyl-(N-acetylglucosamine)-L-ala-D-glu-meso-2,6-diaminopimeloyl-D-ala-D-ala + UDP | cytosol | 2.4.1.227 | WP_026688938.1 or WP_084405704.1 | -
PBP substrate translocator | Undecaprenyl-diphospho-N-acetylmuramoyl-(N-acetylglucosamine)-L-ala-D-glu-meso-2,6-diaminopimeloyl-D-ala-D-ala [cytosol] <=> Undecaprenyl-diphospho-N-acetylmuramoyl-(N-acetylglucosamine)-L-ala-D-glu-meso-2,6-diaminopimeloyl-D-ala-D-ala [extracellular space] | several | - | WP_035186362.1 | -
Murein polymerizing transglycosylase 2 (three linked units) | Two linked disacharide pentapeptide murein units (uncrosslinked, middle of chain) + Undecaprenyl-diphospho-N-acetylmuramoyl-(N-acetylglucosamine)-L-ala-D-glu-meso-2,6-diaminopimeloyl-D-ala-D-ala => H+ + Three linked disacharide pentapeptide murein units (uncrosslinked, middle of chain) + Undecaprenyl diphosphate | extracellular space | - | WP_026689527.1 | -
Murein crosslinking transpeptidase 1A:(A2pm->D-ala) (periplasm) | Three linked disacharide pentapeptide murein units (uncrosslinked, middle of chain) => 2 D-Alanine + Three disacharide linked murein units (pentapeptide crosslinked tetrapeptide (A2pm->D-ala) tetrapeptide corsslinked tetrapeptide (A2pm->D-ala)) (middle of chain) | extracellular space | - | WP_026689527.1 | -
Murein D,D-carboxypeptidase (murein5px4px4p) (periplasm) | H2O + Three disacharide linked murein units (pentapeptide crosslinked tetrapeptide (A2pm->D-ala) tetrapeptide corsslinked tetrapeptide (A2pm->D-ala)) (middle of chain) => D-Alanine + Three disacharide linked murein units (tetrapeptide crosslinked tetrapeptide (A2pm->D-ala) & tetrapeptide corsslinked tetrapeptide (A2pm->D-ala)) (middle of chain) | extracellular space | 3.4.16.4 | WP_026689400.1 | -
Undecaprenyl-diphosphatase (periplasm) | H2O + Undecaprenyl diphosphate => H+ + Phosphate + Undecaprenyl phosphate | extracellular space | - | WP_026689390.1 | -
Murein polymerizing transglycosylase | 2 Undecaprenyl-diphospho-N-acetylmuramoyl-(N-acetylglucosamine)-L-ala-D-glu-meso-2,6-diaminopimeloyl-D-ala-D-ala => 2 H+ + Two linked disacharide pentapeptide murein units (uncrosslinked, middle of chain) + 2 Undecaprenyl diphosphate | extracellular space | - | WP_026689527.1 | -
Murein crosslinking transpeptidase 1A:(A2pm->D-ala) (periplasm) | Two linked disacharide pentapeptide murein units (uncrosslinked, middle of chain) => D-Alanine + Two disacharide linked murein units, pentapeptide crosslinked tetrapeptide (A2pm->D-ala) (middle of chain) | extracellular space | - | WP_026689527.1 | -
Murein D,D-carboxypeptidase (murein5px4p) (periplasm) | H2O + Two disacharide linked murein units, pentapeptide crosslinked tetrapeptide (A2pm->D-ala) (middle of chain) => D-Alanine + Two disacharide linked murein units, tetrapeptide corsslinked tetrapeptide (A2pm->D-ala) (middle of chain) | extracellular space | 3.4.16.4 | WP_026689400.1 | -
Murein crosslinking transpeptidase 1B:(A2pm->A2pm) (periplasm) | Two linked disacharide pentapeptide murein units (uncrosslinked, middle of chain) => D-Alanyl-D-alanine + Two disacharide linked murein units, pentapeptide corsslinked tripeptide (A2pm->A2pm) (middle of chain) | extracellular space | - | WP_026689527.1 | -
Murein D,D-carboxypeptidase (murein5p5p) (periplasm) | H2O + Two linked disacharide pentapeptide murein units (uncrosslinked, middle of chain) => D-Alanine + Two linked disacharide pentapeptide and tetrapeptide murein units (uncrosslinked, middle of chain) | extracellular space | 3.4.16.4 | WP_026689400.1 | -
Murein D,D-carboxypeptidase (murein5p4p) (periplasm) | H2O + Two linked disacharide pentapeptide and tetrapeptide murein units (uncrosslinked, middle of chain) => D-Alanine + Two linked disacharide tetrapeptide murein units (uncrosslinked, middle of chain) | extracellular space | 3.4.16.4 | WP_026689400.1 | -
Ethanolamine ammonia-lyase | Ethanolamine => Acetaldehyde + Ammonium | cytosol | 4.3.1.7 | - | -
Fatty-acid-CoA ligase (decanoate transport via vectoral Co-A coupling) | ATP [cytosol] + CoA [cytosol] + Decanoate (n-C10:0) [periplasm] + H+ [periplasm] => AMP [cytosol] + Decanoyl-CoA (n-C10:0CoA) [cytosol] + H+ [cytosol] + Diphosphate [cytosol] | several | - | WP_035185931.1 or WP_035186587.1 | -
Fatty-acid-CoA ligase (dodecanoate transport via vectoral Co-A coupling) | ATP [cytosol] + CoA [cytosol] + Dodecanoate (n-C12:0) [periplasm] + H+ [periplasm] => AMP [cytosol] + Dodecanoyl-CoA (n-C12:0CoA) [cytosol] + H+ [cytosol] + Diphosphate [cytosol] | several | - | WP_035185931.1 or WP_035186587.1 | -
Fatty-acid-CoA thioesterase (dodecanoate) | Dodecanoyl-CoA (n-C12:0CoA) + H2O => CoA + Dodecanoate (n-C12:0) + H+ | cytosol | 3.1.2.2 | - | -
Acyl-[acyl-carrier-protein] synthetase  (n-C12:0) | Acyl carrier protein + ATP + Dodecanoate (n-C12:0) => AMP + Dodecanoyl-ACP (n-C12:0ACP) + Diphosphate | cytosol | 6.2.1. | WP_026688431.1 | -
Fatty-acid-CoA ligase (tetradecanoate transport via vectoral Co-A coupling) | ATP [cytosol] + CoA [cytosol] + H+ [periplasm] + Tetradecanoate (n-C14:0) [periplasm] => AMP [cytosol] + H+ [cytosol] + Diphosphate [cytosol] + Tetradecanoyl-CoA (n-C14:0CoA) [cytosol] | several | - | WP_035185931.1 or WP_035186587.1 | -
Fatty-acid-CoA thioesterase (tetradecanoate) | H2O + Tetradecanoyl-CoA (n-C14:0CoA) => CoA + H+ + Tetradecanoate (n-C14:0) | cytosol | 3.1.2.2 | WP_026691341.1 | -
Acyl-[acyl-carrier-protein] synthetase (n-C14:0) | Acyl carrier protein + ATP + Tetradecanoate (n-C14:0) => AMP + Myristoyl-ACP (n-C14:0ACP) + Diphosphate | cytosol | 6.2.1.20 | WP_026688431.1 | -
Fatty-acid-CoA ligase (tetradecenoate transport via vectoral Co-A coupling) | ATP [cytosol] + CoA [cytosol] + H+ [periplasm] + Tetradecenoate (n-C14:1) [periplasm] => AMP [cytosol] + H+ [cytosol] + Diphosphate [cytosol] + Tetradecenoyl-CoA (n-C14:1CoA) [cytosol] | several | - | WP_035185931.1 or WP_035186587.1 | -
Fatty-acid-CoA thioesterase (tetradecenoate) | H2O + Tetradecenoyl-CoA (n-C14:1CoA) => CoA + H+ + Tetradecenoate (n-C14:1) | cytosol | - | - | -
Fatty-acid-CoA ligase (hexadecanoate transport via vectoral Co-A coupling) | ATP [cytosol] + CoA [cytosol] + H+ [periplasm] + Hexadecanoate (n-C16:0) [periplasm] => AMP [cytosol] + H+ [cytosol] + Palmitoyl-CoA (n-C16:0CoA) [cytosol] + Diphosphate [cytosol] | several | - | WP_035185931.1 or WP_035186587.1 | -
Fatty-acid-CoA thioesterase (hexadecanoate) | H2O + Palmitoyl-CoA (n-C16:0CoA) => CoA + H+ + Hexadecanoate (n-C16:0) | cytosol | 3.1.2.22 | WP_026691341.1 | -
Acyl-[acyl-carrier-protein] synthetase  (n-C16:0) | Acyl carrier protein + ATP + Hexadecanoate (n-C16:0) => AMP + Palmitoyl-ACP (n-C16:0ACP) + Diphosphate | cytosol | 6.2.1.20 | WP_026688431.1 | -
Fatty-acid-CoA ligase (hexadecenoate transport via vectoral Co-A coupling) | ATP [cytosol] + CoA [cytosol] + H+ [periplasm] + Hexadecenoate (n-C16:1) [periplasm] => AMP [cytosol] + H+ [cytosol] + Hexadecenoyl-CoA (n-C16:1CoA) [cytosol] + Diphosphate [cytosol] | several | - | WP_035185931.1 or WP_035186587.1 | -
Fatty-acid-CoA thioesterase (hexadecenoate) | H2O + Hexadecenoyl-CoA (n-C16:1CoA) => CoA + H+ + Hexadecenoate (n-C16:1) | cytosol | - | WP_026691341.1 | -
Acyl-[acyl-carrier-protein] synthetase  (n-C16:1) | Acyl carrier protein + ATP + Hexadecenoate (n-C16:1) => AMP + Cis-hexadec-9-enoyl-[acyl-carrier protein] (n-C16:1) + Diphosphate | cytosol | - | WP_026688431.1 | -
Fatty-acid-CoA ligase (octadecanoate transport via vectoral Co-A coupling) | ATP [cytosol] + CoA [cytosol] + H+ [periplasm] + Octadecanoate (n-C18:0) [periplasm] => AMP [cytosol] + H+ [cytosol] + Diphosphate [cytosol] + Stearoyl-CoA (n-C18:0CoA) [cytosol] | several | - | WP_035185931.1 or WP_035186587.1 | -
Fatty-acid-CoA ligase (octadecenoate transport via vectoral Co-A coupling) | ATP [cytosol] + CoA [cytosol] + H+ [periplasm] + Octadecenoate (n-C18:1) [periplasm] => AMP [cytosol] + H+ [cytosol] + Octadecenoyl-CoA (n-C18:1CoA) [cytosol] + Diphosphate [cytosol] | several | - | WP_035185931.1 or WP_035186587.1 | -
Fatty-acid-CoA ligase (hexanoate transport via vectoral Co-A coupling) | ATP [cytosol] + CoA [cytosol] + H+ [periplasm] + Hexanoate (n-C6:0) [periplasm] => AMP [cytosol] + H+ [cytosol] + Hexanoyl-CoA (n-C6:0CoA) [cytosol] + Diphosphate [cytosol] | several | - | WP_035185931.1 or WP_035186587.1 | -
Fatty-acid-CoA ligase (octanoate transport via vectoral Co-A coupling) | ATP [cytosol] + CoA [cytosol] + H+ [periplasm] + Octanoate (n-C8:0) [periplasm] => AMP [cytosol] + H+ [cytosol] + Octanoyl-CoA (n-C8:0CoA) [cytosol] + Diphosphate [cytosol] | several | - | WP_035185931.1 or WP_035186587.1 | -
Fatty-acid-CoA thioesterase (octanoate) | H2O + Octanoyl-CoA (n-C8:0CoA) => CoA + H+ + Octanoate (n-C8:0) | cytosol | - | - | -
Glucosamine-1-phosphate N-acetyltransferase | Acetyl-CoA + D-Glucosamine 1-phosphate => N-Acetyl-D-glucosamine 1-phosphate + CoA + H+ | cytosol | 2.3.1.157 | WP_026688694.1 | -
UDP-N-acetylglucosamine diphosphorylase | N-Acetyl-D-glucosamine 1-phosphate + H+ + UTP => Diphosphate + UDP-N-acetyl-D-glucosamine | cytosol | 2.7.7.23 | WP_026688694.1 | -
UDP-N-acetylglucosamine 1-carboxyvinyltransferase | Phosphoenolpyruvate + UDP-N-acetyl-D-glucosamine => Phosphate + UDP-N-acetyl-3-O-(1-carboxyvinyl)-D-glucosamine | cytosol | 2.5.1.7 | WP_026691568.1 or WP_026691611.1 | -
UDP-N-acetylenolpyruvoylglucosamine reductase | H+ + NADPH + UDP-N-acetyl-3-O-(1-carboxyvinyl)-D-glucosamine => NADP+ + UDP-N-acetylmuramate | cytosol | 1.3.1.98 | WP_026689650.1 or WP_026689995.1 | -
UDP-N-acetylmuramoyl-L-alanine synthetase | L-Alanine + ATP + UDP-N-acetylmuramate => ADP + H+ + Phosphate + UDP-N-acetylmuramoyl-L-alanine | cytosol | 6.3.2.8 | WP_026690697.1 | -
UDP-N-acetylmuramoyl-L-alanyl-D-glutamate synthetase | ATP + D-Glutamate + UDP-N-acetylmuramoyl-L-alanine => ADP + H+ + Phosphate + UDP-N-acetylmuramoyl-L-alanyl-D-glutamate | cytosol | 6.3.2.9 | WP_026689997.1 | -
UDP-N-acetylmuramoyl-L-alanyl-D-glutamyl-meso-2,6-diaminopimelate synthetase | Meso-2,6-Diaminoheptanedioate + ATP + UDP-N-acetylmuramoyl-L-alanyl-D-glutamate => ADP + H+ + Phosphate + UDP-N-acetylmuramoyl-L-alanyl-D-gamma-glutamyl-meso-2,6-diaminopimelate | cytosol | 6.3.2.13 | WP_026690000.1 or WP_051314633.1 | -
Alpha-D-glucose cytidylyltransferase | CTP + D-Glucose 1-phosphate + H+ <=> Diphosphate + CDP-glucose | cytosol | 2.7.7.33 | WP_026691191.1 | -
CDP glucose 4 6 dehydratase | CDP-glucose => H2O + CDP-4-dehydro-6-deoxy-D-glucose | cytosol | 4.2.1.45 | - | -
CDP 4 dehydro 6 deoxyglucose reductase | H+ + NADH + CDP-4-dehydro-6-deoxy-D-glucose => H2O + NAD+ + CDP-4-dehydro-3-6-dideoxy-D-glucose | cytosol | - | - | -
CDP abequose synthase | H+ + NADH + CDP-4-dehydro-3-6-dideoxy-D-glucose => NAD+ + CDP-abequose | cytosol | - | - | -
Glucose-1-phosphate thymidylyltransferase | DTTP + D-Glucose 1-phosphate + H+ => DTDPglucose + Diphosphate | cytosol | 2.7.7.24 | WP_026691191.1 or WP_026691453.1 | -
DTDPglucose 4,6-dehydratase | DTDPglucose => DTDP-4-dehydro-6-deoxy-D-glucose + H2O | cytosol | 4.2.1.46 | WP_026689786.1 or WP_026691181.1 or WP_026691192.1 or WP_035187446.1 | -
DTDP-4-dehydrorhamnose 3,5-epimerase | DTDP-4-dehydro-6-deoxy-D-glucose => DTDP-4-dehydro-6-deoxy-L-mannose | cytosol | 5.1.3.13 | WP_026691193.1 | -
DTDP-4-dehydrorhamnose reductase | DTDP-4-dehydro-6-deoxy-L-mannose + H+ + NADPH => DTDP-L-rhamnose + NADP+ | cytosol | 1.1.1.133 | - | -
UTP-glucose-1-phosphate uridylyltransferase (irreversible) | D-Glucose 1-phosphate + H+ + UTP => Diphosphate + UDPglucose | cytosol | 2.7.7.9 | WP_026688430.1 or WP_026691445.1 or WP_026691511.1 | -
UDPglucose 6-dehydrogenase | H2O + 2 NAD+ + UDPglucose => 3 H+ + 2 NADH + UDP-D-glucuronate | cytosol | 1.1.1.22 | WP_026691444.1 | -
Glutamine-fructose-6-phosphate transaminase | D-Fructose 6-phosphate + L-Glutamine => D-Glucosamine 6-phosphate + L-Glutamate | cytosol | 2.6.1.16 | WP_026688562.1 | -
Phosphoglucosamine mutase | D-Glucosamine 1-phosphate <=> D-Glucosamine 6-phosphate | cytosol | 5.4.2.10 | WP_026688563.1 | -
Glutamate racemase | D-Glutamate <=> L-Glutamate | cytosol | 5.1.1.3 | WP_026690573.1 | -
Mannose-1-phosphate guanylyltransferase (GDP) | GDP + H+ + D-Mannose 1-phosphate => GDP-D-mannose + Phosphate | cytosol | 2.7.7.22 | - | -
Murein D,D-carboxypeptidase (murein5p3p) (periplasm) | H2O + Two linked disacharide pentapeptide and tripeptide murein units (uncrosslinked, middle of chain) => D-Alanine + Two linked disacharide tetrapeptide and tripeptide murein units (uncrosslinked, middle of chain) | extracellular space | 3.4.16.4 | WP_026689400.1 | -
Myo-inositol 1-phosphatase | H2O + 1D-myo-Inositol 1-phosphate => Myo-Inositol + Phosphate | cytosol | 3.1.3.25 | WP_026690078.1 or WP_084405732.1 | -
O-antigen Acetyl-Transferase | Acetyl-CoA + Undecaprenyl diphosphate galactose-rhamnose-mannose-abequose => CoA + Undecaprenyl diphosphate galactose-rhamnose-mannose-abequose-acetyl | cytosol | - | - | -
Undecaprenyl-diphosphatase | H2O + Undecaprenyl diphosphate => H+ + Phosphate + Undecaprenyl phosphate | cytosol | - | WP_026689390.1 or WP_026690750.1 or WP_026691774.1 | -

Genes: WP_026688431.1, WP_026689647.1, WP_026691341.1, WP_035185931.1, WP_035186587.1, WP_026688694.1, WP_026691191.1, WP_026691453.1, WP_026688430.1, WP_026691445.1, WP_026691511.1, WP_026688562.1, WP_026690573.1, WP_026689527.1, WP_026689400.1, WP_026690078.1, WP_084405732.1, WP_026689998.1, WP_026688563.1, WP_026691193.1, WP_026689786.1, WP_026691181.1, WP_026691192.1, WP_035187446.1, WP_026690000.1, WP_051314633.1, WP_035186362.1, WP_026691568.1, WP_026691611.1, WP_026688938.1, WP_084405704.1, WP_026689997.1, WP_026690697.1, WP_026689650.1, WP_026689995.1, WP_026689390.1, WP_026690750.1, WP_026691774.1, WP_026691444.1, WP_026689999.1, WP_026690343.1